Vitamin B12 metabolism in Klebsiella oxytoca CAV1335
Subsystem of AGORA2 Klebsiella oxytoca CAV1335, a genome-scale metabolic model of Klebsiella oxytoca CAV1335, version 2.01. It holds 27 reactions and 20 genes.
Reactions are grouped by the subsystem they have in other AGORA2 strains.

- ATP + Cobinamide + H+ <-> Adenosyl cobinamide + triphosphate(5-) in the cytoplasm. Cobinamide adenyltransferase (EC 2.5.1.17), encoded by Klebsiella_oxytoca_CAV1335__.RAST.CDS.1719 or Klebsiella_oxytoca_CAV1335__.RAST.CDS.1052. MetaNetX MNXR81868.
- Adenosyl cobinamide + ATP -> Adenosyl cobinamide phosphate + ADP + H+ in the cytoplasm. Adenosyl cobinamide kinase (EC 2.7.1.156), encoded by Klebsiella_oxytoca_CAV1335__.RAST.CDS.5659 or Klebsiella_oxytoca_CAV1335__.RAST.CDS.4711. MetaNetX MNXR81559.
- Adenosyl cobinamide phosphate + GTP + H+ -> Adenosine-GDP-cobinamide + Diphosphate in the cytoplasm. Adenosyl cobinamide phosphate guanyltransferase (EC 2.7.1.156), encoded by Klebsiella_oxytoca_CAV1335__.RAST.CDS.4711 or Klebsiella_oxytoca_CAV1335__.RAST.CDS.5659. MetaNetX MNXR356.
- Adenosine-GDP-cobinamide + N1-(alpha-D-ribosyl)-5,6-dimethylbenzimidazole -> Adenosylcobalamin + GMP + H+ in the cytoplasm. Adenosylcobalamin 5-phosphate synthase (EC 3.1.3.73), encoded by Klebsiella_oxytoca_CAV1335__.RAST.CDS.5660. MetaNetX MNXR81563.
- Adenosyl cobinamide + GTP -> Adenosyl cobinamide phosphate + GDP + H+ in the cytoplasm. Adenosyl cobinamide kinase (GTP) (EC 2.7.1.156), encoded by Klebsiella_oxytoca_CAV1335__.RAST.CDS.5659 or Klebsiella_oxytoca_CAV1335__.RAST.CDS.4711. MetaNetX MNXR85460.
- 2 Cob(I)alamin + H+ + NAD+ <-> 2 Cob(II)alamin + NADH in the cytoplasm. NADH cobIIalamin oxidoreductase (EC 1.16.1.4), encoded by Klebsiella_oxytoca_CAV1335__.RAST.CDS.4675. MetaNetX MNXR84736.
- ATP + Co2+ + H2O + Hydrogenobyrinate a,c diamide -> ADP + Cob(II)yrinate a,c diamide + 3 H+ + phosphate in the cytoplasm. cobaltochelatase (EC 6.6.1.2), encoded by Klebsiella_oxytoca_CAV1335__.RAST.CDS.6358. MetaNetX MNXR82024.
- cobalt-precorrin 8 <-> Cobyrinate in the cytoplasm. precorrin-8X methylmutase (EC 5.4.1.2), encoded by Klebsiella_oxytoca_CAV1335__.RAST.CDS.4696. MetaNetX MNXR82041.
- 2 S-Adenosyl-L-methionine + Coproporphyrinogen III -> 2 CO2 + 2 5-Deoxyadenosine + 2 L-methionine + Protoporphyrinogen IX in the cytoplasm. Oxygen Independent coproporphyrinogen-III oxidase (EC 1.3.99.22), encoded by Klebsiella_oxytoca_CAV1335__.RAST.CDS.3500. MetaNetX MNXR1273.
- 3 Fumarate + Protoporphyrinogen IX -> Protoporphyrin + 3 Succinate in the cytoplasm. protoporphyrinogen oxidase (anaerobic) (EC 1.3.3.4), encoded by Klebsiella_oxytoca_CAV1335__.RAST.CDS.3258. MetaNetX MNXR69778.
- ATP + Cob(I)yrinate a,c diamide + H+ -> Adenosyl cobyrinate diamide + triphosphate(5-) in the cytoplasm. cob(I)yrinic acid a,c-diamide adenosyltransferase (EC 2.5.1.17), encoded by Klebsiella_oxytoca_CAV1335__.RAST.CDS.1719 or Klebsiella_oxytoca_CAV1335__.RAST.CDS.1052. MetaNetX MNXR82082.
- Adenosyl cobyrinate diamide + 4 ATP + 4 L-glutamine + 4 H2O -> adenosyl-cobyric acid + 4 ADP + 4 L-glutamate + 4 H+ + 4 phosphate in the cytoplasm. adenosylcobyric acid synthase (glutamine-hydrolysing) (EC 6.3.5.10), encoded by Klebsiella_oxytoca_CAV1335__.RAST.CDS.4710. MetaNetX MNXR81554.
- adenosyl-cobyric acid + 1-Aminopropan-2-ol + ATP -> Adenosyl cobinamide + ADP + H+ + phosphate in the cytoplasm. adenosylcobinamide-phosphate synthase (EC 6.3.1.10), encoded by Klebsiella_oxytoca_CAV1335__.RAST.CDS.4695. MetaNetX MNXR81553.
- adenosyl-cobyric acid + D-1-Aminopropan-2-ol O-phosphate + ATP -> Adenosyl cobinamide phosphate + ADP + H+ + phosphate in the cytoplasm. adenosylcobinamide-phosphate synthase (EC 6.3.1.10), encoded by Klebsiella_oxytoca_CAV1335__.RAST.CDS.4695. MetaNetX MNXR469.
- S-Adenosyl-L-methionine + Precorrin 3B -> S-Adenosyl-L-homocysteine + 3 H+ + Precorrin 4 in the cytoplasm. precorrin-3B C17-methyltransferase (EC 2.1.1.131), encoded by Klebsiella_oxytoca_CAV1335__.RAST.CDS.4702. MetaNetX MNXR4114.
- S-Adenosyl-L-methionine + Precorrin 1 <-> S-Adenosyl-L-homocysteine + dihydrosirohydrochlorin in the cytoplasm. S adenosyl L methionine precorrin 1 C methyltransferase, encoded by Klebsiella_oxytoca_CAV1335__.RAST.CDS.3952 or Klebsiella_oxytoca_CAV1335__.RAST.CDS.4771. MetaNetX MNXR6043.
- S-Adenosyl-L-methionine + Uroporphyrinogen III <-> S-Adenosyl-L-homocysteine + H+ + Precorrin 1 in the cytoplasm. S adenosyl L methionine uroporphyrinogen III C methyltransferase, encoded by Klebsiella_oxytoca_CAV1335__.RAST.CDS.3952 or Klebsiella_oxytoca_CAV1335__.RAST.CDS.4771. MetaNetX MNXR5475.
- S-Adenosyl-L-methionine + dihydrosirohydrochlorin -> S-Adenosyl-L-homocysteine + H+ + Precorrin 3 A in the cytoplasm. precorrin-2 C20-methyltransferase (EC 2.1.1.130), encoded by Klebsiella_oxytoca_CAV1335__.RAST.CDS.4705. MetaNetX MNXR4115.
- S-Adenosyl-L-methionine + Precorrin 4 -> S-Adenosyl-L-homocysteine + H+ + Precorrin 5 in the cytoplasm. precorrin-4 C11-methyltransferase (EC 2.1.1.133), encoded by Klebsiella_oxytoca_CAV1335__.RAST.CDS.4700. MetaNetX MNXR4113.
- H+ + Precorrin 8 -> Hydrogenobyrinate in the cytoplasm. precorrin-8X methylmutase (EC 5.4.1.2), encoded by Klebsiella_oxytoca_CAV1335__.RAST.CDS.4696. MetaNetX MNXR83577.
- N1-(5-Phospho-alpha-D-ribosyl)-5,6-dimethylbenzimidazole + H2O -> phosphate + N1-(alpha-D-ribosyl)-5,6-dimethylbenzimidazole in the cytoplasm. alpha-ribazole 5-phosphate phosphatase (EC 3.1.3.-), encoded by Klebsiella_oxytoca_CAV1335__.RAST.CDS.1802. MetaNetX MNXR4671.
- Co2+ + sirohydrochlorin -> cobalt-precorrin 2 + H+ in the cytoplasm. sirohydrochlorin cobaltochelatase, irreversible (EC 4.99.1.3), encoded by Klebsiella_oxytoca_CAV1335__.RAST.CDS.4704. MetaNetX MNXR85382.
- S-Adenosyl-L-methionine + cobalt-precorrin 2 -> S-Adenosyl-L-homocysteine + cobalt-precorrin 3 + H+ in the cytoplasm. precorrin-2 C20-methyltransferase (EC 2.1.1.130), encoded by Klebsiella_oxytoca_CAV1335__.RAST.CDS.4705. MetaNetX MNXR82029.
- S-Adenosyl-L-methionine + cobalt-precorrin 3 -> S-Adenosyl-L-homocysteine + cobalt-precorrin 4 in the cytoplasm. precorrin-3B C17-methyltransferase (EC 2.1.1.131), encoded by Klebsiella_oxytoca_CAV1335__.RAST.CDS.4702. MetaNetX MNXR68567.
- S-Adenosyl-L-methionine + cobalt-precorrin 4 -> S-Adenosyl-L-homocysteine + cobalt-precorrin 5 + H+ in the cytoplasm. precorrin-4 C11-methyltransferase (EC 2.1.1.133), encoded by Klebsiella_oxytoca_CAV1335__.RAST.CDS.4700. MetaNetX MNXR68568.
- Fe2+ + sirohydrochlorin -> 3 H+ + Siroheme in the cytoplasm. sirohydrochlorin ferrochelatase (EC 2.1.1.107, 1.3.1.76, 4.99.1.4), encoded by Klebsiella_oxytoca_CAV1335__.RAST.CDS.4771 or Klebsiella_oxytoca_CAV1335__.RAST.CDS.4704 or Klebsiella_oxytoca_CAV1335__.RAST.CDS.3952. MetaNetX MNXR69900.
- H+ + L-Threonine O-3-phosphate -> D-1-Aminopropan-2-ol O-phosphate + CO2 in the cytoplasm. threonine-phosphate decarboxylase (EC 4.1.1.81), encoded by Klebsiella_oxytoca_CAV1335__.RAST.CDS.4668. MetaNetX MNXR5061.

Genes: Klebsiella_oxytoca_CAV1335__.RAST.CDS.4711, Klebsiella_oxytoca_CAV1335__.RAST.CDS.5659, Klebsiella_oxytoca_CAV1335__.RAST.CDS.4695, Klebsiella_oxytoca_CAV1335__.RAST.CDS.4710, Klebsiella_oxytoca_CAV1335__.RAST.CDS.5660, Klebsiella_oxytoca_CAV1335__.RAST.CDS.1719, Klebsiella_oxytoca_CAV1335__.RAST.CDS.1052, Klebsiella_oxytoca_CAV1335__.RAST.CDS.4675, Klebsiella_oxytoca_CAV1335__.RAST.CDS.6358, Klebsiella_oxytoca_CAV1335__.RAST.CDS.4705, Klebsiella_oxytoca_CAV1335__.RAST.CDS.4702, Klebsiella_oxytoca_CAV1335__.RAST.CDS.4700, Klebsiella_oxytoca_CAV1335__.RAST.CDS.4696, Klebsiella_oxytoca_CAV1335__.RAST.CDS.3500, Klebsiella_oxytoca_CAV1335__.RAST.CDS.3952, Klebsiella_oxytoca_CAV1335__.RAST.CDS.4771, Klebsiella_oxytoca_CAV1335__.RAST.CDS.3258, Klebsiella_oxytoca_CAV1335__.RAST.CDS.1802, Klebsiella_oxytoca_CAV1335__.RAST.CDS.4704, Klebsiella_oxytoca_CAV1335__.RAST.CDS.4668